One subsystem of Gut microbiome atlas model msp_0162, a genome-scale metabolic model of unclassified Blautia (metagenomic species pangenome msp_0162): 9 reactions.
The model file names no subsystems; reactions are grouped by the subsystem or pathway that their identifiers have in BiGG, VMH, KEGG or MetaCyc, so a group may be only a fragment of its pathway.

1. GTP 7,8-8,9-dihydrolase (pyrophosphate-forming), EC 3.5.4.25
   3 H2O + GTP => PPi + Formate + H+ + 2,5-Diamino-6-(5'-phosphoribosylamino)-4-pyrimidineone  (cytosol)

2. 2,5-Diamino-6-hydroxy-4-(5-phosphoribosylamino)-pyrimidine, EC 3.5.4.26
   H2O + H+ + 2,5-Diamino-6-(5'-phosphoribosylamino)-4-pyrimidineone => NH3 + 5-Amino-6--5-phosphoribosylaminouracil  (cytosol)

3. 5-amino-6-(5-phosphoribitylamino)uracil:NADP+ 1'-oxidoreductase, EC 1.1.1.193
   NADPH + H+ + 5-Amino-6--5-phosphoribosylaminouracil => NADP + 5-Amino-6--5-phosphoribitylaminouracil  (cytosol)

4. pyrimidine phosphatase, EC 3.1.3.-
   H2O + 5-Amino-6--5-phosphoribitylaminouracil => Phosphate + H+ + 4--1-D-Ribitylamino-5-aminouracil  (cytosol)

5. 3,4-Dihydroxy-2-butanone 4-phosphate synthase, EC 4.1.99.12
   D-Ribulose5-phosphate => Formate + H+ + 3-4-dihydroxy-2-butanone4-phosphate  (cytosol)

6. FAD nucleotidohydrolase, EC 3.6.1.9, 3.6.1.18
   AMP + FMN => H2O + FAD  (cytosol)

7. ATP:FMN adenylyltransferase, EC 2.7.7.2
   ATP + FMN => PPi + FAD  (cytosol)

8. Riboflavin-5-phosphate phosphohydrolase (acid optimum), EC 3.1.3.2
   H2O + FMN => Phosphate + H+ + Riboflavin  (cytosol)

9. ATP:riboflavin 5'-phosphotransferase, EC 2.7.1.26
   ATP + Riboflavin => ADP + FMN  (cytosol)

Subsystem: Riboflavin metabolism